Vesicle trafficking > Golgi-ER retrograde trafficking > Coat protein I (COPI) coatomer machinery > coat protein complex > cargo adaptor F-subcomplex > subunit zeta
Selaginella moellendorffii, MapMan bin assignment (PLAZA 5.0)

Identifier: 22.2.1.1.4.4
Parent bin: Vesicle trafficking > Golgi-ER retrograde trafficking > Coat protein I (COPI) coatomer machinery > coat protein complex > cargo adaptor F-subcomplex

Genes assigned to this bin (1):
- SMO141G0120
